Pp3c15_4190 targets
Physcomitrella patens, PlantRegMap

Method: promoter scan with the factor's binding motif, no further support

Genes with the motif in their promoter (394):
petN Pp3c10_11000 Pp3c10_13280 Pp3c10_15870 Pp3c10_20060 Pp3c10_25320 Pp3c10_4250 Pp3c10_6430 Pp3c11_10490 Pp3c11_13040 Pp3c11_16270 Pp3c11_184 Pp3c11_19160 Pp3c11_21750 Pp3c11_23000 Pp3c11_23020 Pp3c11_26870 Pp3c11_26900 Pp3c11_26910 Pp3c11_27030 Pp3c11_5350 Pp3c11_9520 Pp3c12_10090 Pp3c12_10250 Pp3c12_11610
Pp3c12_12300 Pp3c12_12310 Pp3c12_14710 Pp3c12_14920 Pp3c12_1610 Pp3c12_1780 Pp3c12_25410 Pp3c12_26210 Pp3c12_3890 Pp3c12_4900 Pp3c12_9050 Pp3c13_10940 Pp3c13_14700 Pp3c13_14970 Pp3c13_16700 Pp3c13_16980 Pp3c13_17270 Pp3c13_19230 Pp3c13_19380 Pp3c13_19480 Pp3c13_21390 Pp3c13_23080 Pp3c13_24190 Pp3c13_24500 Pp3c13_2820
Pp3c13_3150 Pp3c13_340 Pp3c13_4450 Pp3c13_4490 Pp3c13_4710 Pp3c13_6130 Pp3c13_8320 Pp3c13_8760 Pp3c13_950 Pp3c14_13490 Pp3c14_15550 Pp3c14_15760 Pp3c14_17240 Pp3c14_18710 Pp3c14_19310 Pp3c14_21860 Pp3c14_22930 Pp3c14_22932 Pp3c14_23410 Pp3c14_23690 Pp3c14_25240 Pp3c14_26230 Pp3c14_26902 Pp3c14_3120 Pp3c14_3750
Pp3c14_4190 Pp3c14_4200 Pp3c14_7770 Pp3c14_80 Pp3c15_1245 Pp3c15_1300 Pp3c15_13530 Pp3c15_17280 Pp3c15_19090 Pp3c15_21280 Pp3c15_23090 Pp3c15_25421 Pp3c15_25990 Pp3c15_4060 Pp3c15_5230 Pp3c15_5750 Pp3c15_6850 Pp3c15_6860 Pp3c15_6870 Pp3c15_7750 Pp3c16_11470 Pp3c16_12030 Pp3c16_12590 Pp3c16_12900 Pp3c16_1530
Pp3c16_15710 Pp3c16_15711 Pp3c16_16750 Pp3c16_16760 Pp3c16_2000 Pp3c16_20260 Pp3c16_22840 Pp3c16_23740 Pp3c16_26095 Pp3c16_26130 Pp3c16_270 Pp3c16_280 Pp3c16_4800 Pp3c16_5910 Pp3c16_5970 Pp3c16_6720 Pp3c17_1050 Pp3c17_14220 Pp3c17_17060 Pp3c17_17160 Pp3c17_2120 Pp3c17_22110 Pp3c17_22920 Pp3c17_7210 Pp3c17_8080
Pp3c18_10340 Pp3c18_14780 Pp3c18_14790 Pp3c18_18090 Pp3c18_18510 Pp3c18_20580 Pp3c18_22275 Pp3c18_4200 Pp3c18_6190 Pp3c18_6520 Pp3c18_8200 Pp3c19_100 Pp3c19_15880 Pp3c19_16780 Pp3c19_16800 Pp3c19_18310 Pp3c19_18360 Pp3c19_19120 Pp3c19_20530 Pp3c19_23080 Pp3c19_2430 Pp3c19_300 Pp3c19_3019 Pp3c19_521 Pp3c19_5220
Pp3c19_7009 Pp3c19_9760 Pp3c1_10210 Pp3c1_10810 Pp3c1_12190 Pp3c1_12270 Pp3c1_19400 Pp3c1_20740 Pp3c1_22290 Pp3c1_22570 Pp3c1_25970 Pp3c1_28730 Pp3c1_3230 Pp3c1_32760 Pp3c1_3310 Pp3c1_33790 Pp3c1_33830 Pp3c1_34640 Pp3c1_3590 Pp3c1_35920 Pp3c1_36440 Pp3c1_37110 Pp3c1_37710 Pp3c1_40240 Pp3c1_40250
Pp3c1_4340 Pp3c1_5820 Pp3c1_7050 Pp3c1_7649 Pp3c1_8450 Pp3c1_8463 Pp3c20_124 Pp3c20_20990 Pp3c20_23947 Pp3c20_23960 Pp3c20_2900 Pp3c20_4600 Pp3c20_6260 Pp3c20_7230 Pp3c20_7590 Pp3c20_7680 Pp3c21_10390 Pp3c21_10710 Pp3c21_11570 Pp3c21_11620 Pp3c21_13560 Pp3c21_14860 Pp3c21_2050 Pp3c21_21340 Pp3c21_4700
Pp3c22_11110 Pp3c22_11120 Pp3c22_15320 Pp3c22_1760 Pp3c22_18560 Pp3c22_2050 Pp3c22_4480 Pp3c22_4490 Pp3c22_5010 Pp3c22_5810 Pp3c22_7350 Pp3c22_7700 Pp3c22_840 Pp3c22_8500 Pp3c22_9730 Pp3c23_14180 Pp3c23_14230 Pp3c23_14232 Pp3c23_20490 Pp3c23_21730 Pp3c23_21740 Pp3c23_4310 Pp3c23_5440 Pp3c24_11970 Pp3c24_12450
Pp3c24_13700 Pp3c24_13701 Pp3c24_15210 Pp3c24_15220 Pp3c24_16740 Pp3c24_19160 Pp3c24_3880 Pp3c25_13620 Pp3c25_15060 Pp3c25_15482 Pp3c25_2221 Pp3c25_2620 Pp3c25_4320 Pp3c25_460 Pp3c25_5940 Pp3c25_6520 Pp3c25_950 Pp3c26_10450 Pp3c26_11320 Pp3c26_11640 Pp3c26_12240 Pp3c26_12367 Pp3c26_13000 Pp3c26_15780 Pp3c26_7331
Pp3c26_7341 Pp3c26_7381 Pp3c26_7640 Pp3c26_8730 Pp3c27_3820 Pp3c27_3885 Pp3c27_5300 Pp3c27_5700 Pp3c2_11540 Pp3c2_11820 Pp3c2_15180 Pp3c2_16039 Pp3c2_16050 Pp3c2_16290 Pp3c2_16490 Pp3c2_19180 Pp3c2_21820 Pp3c2_26894 Pp3c2_26900 Pp3c2_27440 Pp3c2_29840 Pp3c2_3180 Pp3c2_34320 Pp3c2_34899 Pp3c2_37840
Pp3c2_38440 Pp3c2_4429 Pp3c2_5080 Pp3c3_10 Pp3c3_11160 Pp3c3_13250 Pp3c3_15329 Pp3c3_15840 Pp3c3_18340 Pp3c3_24140 Pp3c3_28110 Pp3c3_29790 Pp3c3_3140 Pp3c3_32280 Pp3c3_35479 Pp3c3_36082 Pp3c3_4210 Pp3c4_12290 Pp3c4_13000 Pp3c4_15070 Pp3c4_17280 Pp3c4_17297 Pp3c4_22080 Pp3c4_22500 Pp3c4_23060
Pp3c4_23580 Pp3c4_29450 Pp3c4_29890 Pp3c4_4450 Pp3c4_6722 Pp3c4_8 Pp3c4_8230 Pp3c4_8240 Pp3c4_8800 Pp3c4_9110 Pp3c5_100 Pp3c5_103 Pp3c5_12510 Pp3c5_1290 Pp3c5_13580 Pp3c5_14440 Pp3c5_14460 Pp3c5_15330 Pp3c5_15590 Pp3c5_21230 Pp3c5_21580 Pp3c5_23700 Pp3c5_26320 Pp3c5_26940 Pp3c5_29120
Pp3c5_30 Pp3c5_4770 Pp3c5_7310 Pp3c5_9780 Pp3c5_9990 Pp3c6_110 Pp3c6_12142 Pp3c6_13850 Pp3c6_14430 Pp3c6_15160 Pp3c6_15290 Pp3c6_1531 Pp3c6_15500 Pp3c6_18400 Pp3c6_21290 Pp3c6_22940 Pp3c6_23650 Pp3c6_25409 Pp3c6_27380 Pp3c6_6440 Pp3c6_9300 Pp3c7_10060 Pp3c7_10150 Pp3c7_10220 Pp3c7_10880
Pp3c7_1290 Pp3c7_14750 Pp3c7_19540 Pp3c7_24240 Pp3c7_24260 Pp3c7_2490 Pp3c7_2620 Pp3c7_5080 Pp3c7_6560 Pp3c7_9780 Pp3c8_12460 Pp3c8_13830 Pp3c8_1670 Pp3c8_18060 Pp3c8_19010 Pp3c8_20790 Pp3c8_22520 Pp3c8_24460 Pp3c8_3370 Pp3c8_3840 Pp3c8_4090 Pp3c8_4580 Pp3c8_4600 Pp3c8_5571 Pp3c8_5750
Pp3c8_800 Pp3c8_8470 Pp3c9_12900 Pp3c9_13990 Pp3c9_15150 Pp3c9_15370 Pp3c9_15380 Pp3c9_16190 Pp3c9_22000 Pp3c9_22005 Pp3c9_22260 Pp3c9_25650 Pp3c9_26190 Pp3c9_5530 Pp3c9_6010 Pp3c9_6660 Pp3c9_8540 Pp3c9_8580 Pp3c9_8740
